A KEGG organism pathway
Organism: Streptomyces chengbuensis (Prokaryotes > Bacteria > Actinomycetota > Streptomyces)
Derived from the reference map by orthology, which does not show that the pathway is active here.

## Reactions
  UDP-glucose => UDP-glucuronate. UDP-glucose + H2O + 2 NAD+ <=> UDP-glucuronate + 2 NADH + 2 H+ (R00286, EC 1.1.1.22). Catalysed by UDPglucose 6-dehydrogenase: QRN89_13770, QRN89_19270.
  L-Gulonate <=> L-Gulono-1,4-lactone. L-Gulono-1,4-lactone + H2O <=> L-Gulonate (R02933, EC 3.1.1.17). Catalysed by gluconolactonase: QRN89_34330.
  D-Glucuronolactone <=> D-Glucarate. D-Glucuronolactone + NAD+ + 2 H2O <=> D-Glucarate + NADH + H+ (R02957, EC 1.2.1.3). Catalysed by aldehyde dehydrogenase (NAD+): QRN89_03795, QRN89_06690, QRN89_10310, QRN89_19445, QRN89_21715.
  D-Glucarate <=> 5-Dehydro-4-deoxy-D-glucarate. D-Glucarate <=> 5-Dehydro-4-deoxy-D-glucarate + H2O (R02752, EC 4.2.1.40). Catalysed by glucarate dehydratase: QRN89_06585.
  5-Dehydro-4-deoxy-D-glucarate <=> 2,5-Dioxopentanoate. 5-Dehydro-4-deoxy-D-glucarate <=> 2,5-Dioxopentanoate + H2O + CO2 (R02279, EC 4.2.1.41). Catalysed by 5-dehydro-4-deoxyglucarate dehydratase: QRN89_07680.
  2,5-Dioxopentanoate <=> 2-Oxoglutarate. 2,5-Dioxopentanoate + NADP+ + H2O <=> 2-Oxoglutarate + NADPH + H+ (R00264, EC 1.2.1.3). Catalysed by aldehyde dehydrogenase (NAD+): QRN89_03795, QRN89_06690, QRN89_10310, QRN89_19445, QRN89_21715.
  D-Glucarate <=> 2-Dehydro-3-deoxy-D-glucarate. D-Glucarate <=> 2-Dehydro-3-deoxy-D-glucarate + H2O (R08056, EC 4.2.1.40). Catalysed by glucarate dehydratase: QRN89_06585.
  D-Galacturonate => D-Galactaro-1,5-lactone. D-Galacturonate + NAD+ <=> D-Galactaro-1,5-lactone + NADH + H+ (R10841, EC 1.1.1.203). Catalysed by uronate dehydrogenase: QRN89_07685.
  D-Galactarate <=> 5-Dehydro-4-deoxy-D-glucarate. D-Galactarate <=> 5-Dehydro-4-deoxy-D-glucarate + H2O (R05608, EC 4.2.1.42). Catalysed by L-talarate/galactarate dehydratase: QRN89_21980.

Name of this pathway: Ascorbate and aldarate metabolism - Streptomyces chengbuensis
KEGG pathway sche00053
Class: Metabolism > Carbohydrate metabolism
